Cellular respiration > tricarboxylic acid cycle > 2-oxoglutarate dehydrogenase complex
Digitaria exilis, MapMan bin assignment (PLAZA 5.0)

Identifier: 2.3.4
Parent bin: Cellular respiration > tricarboxylic acid cycle
Child terms with annotated genes: Cellular respiration > tricarboxylic acid cycle > 2-oxoglutarate dehydrogenase complex > component E1 (5); Cellular respiration > tricarboxylic acid cycle > 2-oxoglutarate dehydrogenase complex > component E2 (3); Cellular respiration > tricarboxylic acid cycle > 2-oxoglutarate dehydrogenase complex > dihydrolipoamide dehydrogenase component E3 (4)

Cellular respiration > tricarboxylic acid cycle > 2-oxoglutarate dehydrogenase complex > component E1 (5):
- Dexi2A01G0037660
- Dexi2B01G0036680
- Dexi7A01G0004680
- Dexi7B01G0005550
- DexiUA01G0024150

Cellular respiration > tricarboxylic acid cycle > 2-oxoglutarate dehydrogenase complex > component E2 (3):
Dexi7A01G0004890, Dexi7B01G0005760, DexiUA01G0024150

Cellular respiration > tricarboxylic acid cycle > 2-oxoglutarate dehydrogenase complex > dihydrolipoamide dehydrogenase component E3 (4):
- Dexi5A01G0014940
- Dexi5B01G0015100
- DexiUA01G0008520
- DexiUA01G0026490
